One subsystem of AGORA2 Paeniclostridium sordellii SSCC18838, a genome-scale metabolic model of Paeniclostridium sordellii SSCC18838, version 2.01: 148 reactions and 19 genes (part 1 of 2).
Reactions are grouped by the subsystem they have in other AGORA2 strains.

reaction | equation | compartment | EC | gene rule | PMID
14-methyl-hexa-decanoyl-ACP[acyl-carrier-protein] transferase | 14-methyl-hexa-decanoyl-ACP + CoA <=> acyl carrier protein + fa12coa,Anteiso-C17:0 CoA Anteisoheptadecanoyl-CoA | cytoplasm | 2.3.1.180 | Paeniclostridium_sordellii_SSCC18838__.RAST.CDS.592 | -
2-methylbutanoyl-CoA[acyl-carrier-protein] transferase | 2-methylbutanoyl-CoA(4-) + acyl carrier protein <=> 2-methylbutanoyl-ACP,2-methylbutyryl-ACP + CoA | cytoplasm | 2.3.1.180 | Paeniclostridium_sordellii_SSCC18838__.RAST.CDS.592 | -
12-methyl-tetra-decanoyl-ACP[acyl-carrier-protein] transferase | 12-methyl-tetra-decanoyl-ACP + CoA <=> acyl carrier protein + fa4coa,Anteiso-C15:0 CoA Anteisopentadecanoyl-CoA | cytoplasm | 2.3.1.180 | Paeniclostridium_sordellii_SSCC18838__.RAST.CDS.592 | -
2-methylpropionyl-CoA[acyl-carrier-protein] transferase | acyl carrier protein + isobutyryl-CoA(4-) <=> 2-methylpropionyl-ACP,isobutyryl-ACP + CoA | cytoplasm | 2.3.1.180 | Paeniclostridium_sordellii_SSCC18838__.RAST.CDS.592 | -
14-methyl-pentadecanoyl-ACP[acyl-carrier-protein] transferase | 14-methyl-pentadecanoyl-ACP + CoA <=> acyl carrier protein + fa6coa,Iso-C16:0 CoA Isohexadecanoyl-CoA | cytoplasm | 2.3.1.180 | Paeniclostridium_sordellii_SSCC18838__.RAST.CDS.592 | -
15-methyl-hexa-decanoyl-ACP[acyl-carrier-protein] transferase | 15-methyl-hexa-decanoyl-ACP + CoA <=> acyl carrier protein + fa11coa, Iso-C17:0 CoA Isoheptadecanoyl-CoA | cytoplasm | 2.3.1.180 | Paeniclostridium_sordellii_SSCC18838__.RAST.CDS.592 | -
13-methyl-tetra-decanoyl-ACP[acyl-carrier-protein] transferase | 13-methyl-tetra-decanoyl-ACP + CoA <=> acyl carrier protein + fa3coa,Iso-C15:0 CoA Isopentadecanoyl-CoA | cytoplasm | 2.3.1.180 | Paeniclostridium_sordellii_SSCC18838__.RAST.CDS.592 | -
12-methyl-tridecanoyl-ACP[acyl-carrier-protein] transferase | 12-methyl-tridecanoyl-ACP + CoA <=> acyl carrier protein + fa1coa,Iso-C14:0 CoA Isotetradecanoyl-CoA | cytoplasm | 2.3.1.180 | Paeniclostridium_sordellii_SSCC18838__.RAST.CDS.592 | -
3-methylbutanoyl-CoA[acyl-carrier-protein] transferase | acyl carrier protein + Isovaleryl-CoA <=> 3-methylbutanoyl-ACP,isovaleryl-ACP + CoA | cytoplasm | 2.3.1.180 | Paeniclostridium_sordellii_SSCC18838__.RAST.CDS.592 | -
hexadecanoyl-ACP[acyl-carrier-protein] transferase | CoA + Palmitoyl-ACP (n-C16:0ACP) <=> acyl carrier protein + Palmitoyl-CoA (n-C16:0CoA) | cytoplasm | 2.3.1.180 | Paeniclostridium_sordellii_SSCC18838__.RAST.CDS.592 | -
stearyl-ACP[acyl-carrier-protein] transferase | CoA + Octadecanoyl-ACP (n-C18:0ACP) <=> acyl carrier protein + Stearoyl-CoA (n-C18:0CoA) | cytoplasm | 2.3.1.180 | Paeniclostridium_sordellii_SSCC18838__.RAST.CDS.592 | -
tetradecanoyl-ACP[acyl-carrier-protein] transferase | CoA + Myristoyl-ACP (n-C14:0ACP) <=> acyl carrier protein + Tetradecanoyl-CoA (n-C14:0CoA) | cytoplasm | 2.3.1.180 | Paeniclostridium_sordellii_SSCC18838__.RAST.CDS.592 | -
myristoyl-1-acylglycerol-3-phosphate O-acyltransferase | 1-tetradecanoyl-sn-glycerol 3-phosphate + Tetradecanoyl-CoA (n-C14:0CoA) => CoA + 1,2-ditetradecanoyl-sn-glycerol 3-phosphate | cytoplasm | 2.3.1.51 | Paeniclostridium_sordellii_SSCC18838__.RAST.CDS.935 or Paeniclostridium_sordellii_SSCC18838__.RAST.CDS.970 | -
CDP-diacylglycerol synthetase (n-C14:0) | CTP + H+ + 1,2-ditetradecanoyl-sn-glycerol 3-phosphate => CDP-1,2-ditetradecanoylglycerol + Diphosphate | cytoplasm | 2.7.7.41 | Paeniclostridium_sordellii_SSCC18838__.RAST.CDS.2438 | -
Phosphatidylglycerol synthase (n-C14:0) | CDP-1,2-ditetradecanoylglycerol + Glycerol 3-phosphate => CMP + H+ + Phosphatidylglycerophosphate (ditetradecanoyl, n-C14:0) | cytoplasm | 2.7.8.5 | Paeniclostridium_sordellii_SSCC18838__.RAST.CDS.2425 or Paeniclostridium_sordellii_SSCC18838__.RAST.CDS.1933 | -
stearoyl-1-acylglycerol-3-phosphate O-acyltransferase | 1-octadecanoyl-sn-glycerol 3-phosphate + Stearoyl-CoA (n-C18:0CoA) => CoA + 1,2-dioctadecanoyl-sn-glycerol 3-phosphate | cytoplasm | 2.3.1.51 | Paeniclostridium_sordellii_SSCC18838__.RAST.CDS.935 or Paeniclostridium_sordellii_SSCC18838__.RAST.CDS.970 | -
CDP-diacylglycerol synthetase (n-C18:0) | CTP + H+ + 1,2-dioctadecanoyl-sn-glycerol 3-phosphate => CDP-1,2-dioctadecanoylglycerol + Diphosphate | cytoplasm | 2.7.7.41 | Paeniclostridium_sordellii_SSCC18838__.RAST.CDS.2438 | -
Phosphatidylglycerol synthase (n-C18:0) | CDP-1,2-dioctadecanoylglycerol + Glycerol 3-phosphate => CMP + H+ + Phosphatidylglycerophosphate (dioctadecanoyl, n-C18:0) | cytoplasm | 2.7.8.5 | Paeniclostridium_sordellii_SSCC18838__.RAST.CDS.1933 or Paeniclostridium_sordellii_SSCC18838__.RAST.CDS.2425 | -
phosphatidylglycerol phosphate phosphatase (n-C18:0) | H2O + Phosphatidylglycerophosphate (dioctadecanoyl, n-C18:0) => Phosphatidylglycerol (dioctadecanoyl, n-C18:0) + phosphate | cytoplasm | 3.1.3.27 | - | -
stearoyl-cardiolipin synthase | 2 Phosphatidylglycerol (dioctadecanoyl, n-C18:0) <=> cardiolipin (tetraoctadecanoyl, n-C18:0) + Glycerol | cytoplasm | 2.7.8.- | Paeniclostridium_sordellii_SSCC18838__.RAST.CDS.3056 or Paeniclostridium_sordellii_SSCC18838__.RAST.CDS.2814 | -
myristoyl-cardiolipin synthase | 2 Phosphatidylglycerol (ditetradecanoyl, n-C14:0) <=> cardiolipin (tetratetradecanoyl, n-C14:0) + Glycerol | cytoplasm | 2.7.8.- | Paeniclostridium_sordellii_SSCC18838__.RAST.CDS.3056 or Paeniclostridium_sordellii_SSCC18838__.RAST.CDS.2814 | -
palmitoyl-cardiolipin synthase | 2 Phosphatidylglycerol (dihexadecanoyl, n-C16:0) <=> cardiolipin (tetrahexadecanoyl, n-C16:0) + Glycerol | cytoplasm | 2.7.8.- | Paeniclostridium_sordellii_SSCC18838__.RAST.CDS.3056 or Paeniclostridium_sordellii_SSCC18838__.RAST.CDS.2814 | -
anteisopentadecanoyl-cardiolipin synthase | 2 Phosphatidylglycerol (12-methyl-tetradecanoyl, anteiso-C15) <=> cardiolipin (12-methyl-tetradecanoyl, anteiso-C15) + Glycerol | cytoplasm | 2.7.8.- | Paeniclostridium_sordellii_SSCC18838__.RAST.CDS.2814 or Paeniclostridium_sordellii_SSCC18838__.RAST.CDS.3056 | -
anteisoheptadecanoyl-cardiolipin synthase | 2 Phosphatidylglycerol (14-methyl-hexadecanoyl, anteiso-C17) <=> cardiolipin (14-methyl-hexadecanoyl, anteiso-C17) + Glycerol | cytoplasm | 2.7.8.- | Paeniclostridium_sordellii_SSCC18838__.RAST.CDS.2814 or Paeniclostridium_sordellii_SSCC18838__.RAST.CDS.3056 | -
isotetradecanoyl-cardiolipin synthase | 2 Phosphatidylglycerol (12-methyltridecanoyl, iso-C14) <=> cardiolipin (12-methyl-tridecanoyl, iso-C14) + Glycerol | cytoplasm | 2.7.8.- | Paeniclostridium_sordellii_SSCC18838__.RAST.CDS.2814 or Paeniclostridium_sordellii_SSCC18838__.RAST.CDS.3056 | -
isopentadecanoyl-cardiolipin synthase | 2 Phosphatidylglycerol (13-methyltetradecanoyl, iso-C15) <=> cardiolipin (13-methyl-tetradecanoyl, iso-C15) + Glycerol | cytoplasm | 2.7.8.- | Paeniclostridium_sordellii_SSCC18838__.RAST.CDS.3056 or Paeniclostridium_sordellii_SSCC18838__.RAST.CDS.2814 | -
isohexadecanoyl-cardiolipin synthase | 2 Phosphatidylglycerol (14-methylpentadecanoyl, iso-C16) <=> cardiolipin (14-methyl-pentadecanoyl, iso-C16) + Glycerol | cytoplasm | 2.7.8.- | Paeniclostridium_sordellii_SSCC18838__.RAST.CDS.2814 or Paeniclostridium_sordellii_SSCC18838__.RAST.CDS.3056 | -
isoheptadecanoyl-cardiolipin synthase | 2 Phosphatidylglycerol (15-methyl-hexadecanoyl, iso-C17) <=> cardiolipin (15-methyl-hexadecanoyl, iso-C17) + Glycerol | cytoplasm | 2.7.8.- | Paeniclostridium_sordellii_SSCC18838__.RAST.CDS.3056 or Paeniclostridium_sordellii_SSCC18838__.RAST.CDS.2814 | -
Glycerol dehydrogenase | Glycerol + NAD+ => glycerone + H+ + NADH | cytoplasm | 1.1.1.6 | Paeniclostridium_sordellii_SSCC18838__.RAST.CDS.2655 | -
dihydroxyacetone kinase | ATP + glycerone => ADP + Dihydroxyacetone phosphate + H+ | cytoplasm | 2.7.1.29 | Paeniclostridium_sordellii_SSCC18838__.RAST.CDS.2654 | -
Glycerol-3-Phosphate Dehydrogenase (NAD) | Glycerol 3-phosphate + NAD+ <=> Dihydroxyacetone phosphate + H+ + NADH | cytoplasm | 1.1.1.94 | Paeniclostridium_sordellii_SSCC18838__.RAST.CDS.647 | -
Glycerol Kinase | ATP + Glycerol => ADP + Glycerol 3-phosphate + H+ | cytoplasm | 2.7.1.30 | Paeniclostridium_sordellii_SSCC18838__.RAST.CDS.2403 or Paeniclostridium_sordellii_SSCC18838__.RAST.CDS.1711 | -
glycerol-3-phosphate acyltransferase (C12:0) | Dodecanoyl-ACP (n-C12:0ACP) + Glycerol 3-phosphate => 1-acyl-sn-glycerol 3-phosphate(2-) + acyl carrier protein | cytoplasm | 2.3.1.15 | Paeniclostridium_sordellii_SSCC18838__.RAST.CDS.595 and Paeniclostridium_sordellii_SSCC18838__.RAST.CDS.648 | -
1-tetradecanoyl-sn-glycerol 3-phosphate O-acyltransferase (n-C12:0) | 1-acyl-sn-glycerol 3-phosphate(2-) + Dodecanoyl-ACP (n-C12:0ACP) => acyl carrier protein + 1,2-didodecanoyl-sn-glycerol 3-phosphate | cytoplasm | 2.3.1.51 | Paeniclostridium_sordellii_SSCC18838__.RAST.CDS.935 or Paeniclostridium_sordellii_SSCC18838__.RAST.CDS.970 | -
CDP-diacylglycerol synthetase (n-C12:0) | CTP + H+ + 1,2-didodecanoyl-sn-glycerol 3-phosphate => CDP-1,2-didodecanoylglycerol + Diphosphate | cytoplasm | 2.7.7.41 | Paeniclostridium_sordellii_SSCC18838__.RAST.CDS.2438 | -
Phosphatidylglycerol synthase (n-C12:0) | CDP-1,2-didodecanoylglycerol + Glycerol 3-phosphate => CMP + H+ + Phosphatidylglycerophosphate (didodecanoyl, n-C12:0) | cytoplasm | 2.7.8.5 | Paeniclostridium_sordellii_SSCC18838__.RAST.CDS.1933 or Paeniclostridium_sordellii_SSCC18838__.RAST.CDS.2425 | -
Lysophospholipase L1 (2-acylglycerophosphotidate, n-C12:0) | 1-acyl-sn-glycerol 3-phosphate(2-) + H2O => laurate + Glycerol 3-phosphate + H+ | cytoplasm | 3.1.1.5 | Paeniclostridium_sordellii_SSCC18838__.RAST.CDS.279 | -
glycerol-3-phosphate acyltransferase (C14:0) | Glycerol 3-phosphate + Myristoyl-ACP (n-C14:0ACP) => 1-tetradecanoyl-sn-glycerol 3-phosphate + acyl carrier protein | cytoplasm | 2.3.1.15 | Paeniclostridium_sordellii_SSCC18838__.RAST.CDS.595 and Paeniclostridium_sordellii_SSCC18838__.RAST.CDS.648 | -
1-tetradecanoyl-sn-glycerol 3-phosphate O-acyltransferase (n-C14:0) | 1-tetradecanoyl-sn-glycerol 3-phosphate + Myristoyl-ACP (n-C14:0ACP) => acyl carrier protein + 1,2-ditetradecanoyl-sn-glycerol 3-phosphate | cytoplasm | 2.3.1.51 | Paeniclostridium_sordellii_SSCC18838__.RAST.CDS.970 or Paeniclostridium_sordellii_SSCC18838__.RAST.CDS.935 | -
Lysophospholipase L1 (2-acylglycerophosphotidate, n-C14:0) | 1-tetradecanoyl-sn-glycerol 3-phosphate + H2O => Glycerol 3-phosphate + H+ + tetradecanoate (n-C14:0) | cytoplasm | 3.1.1.5 | Paeniclostridium_sordellii_SSCC18838__.RAST.CDS.279 | -
glycerol-3-phosphate acyltransferase (C14:1) | Glycerol 3-phosphate + cis-tetradec-7-enoyl-[acyl-carrier protein] (n-C14:1) => 1-tetradec-7-enoyl-sn-glycerol 3-phosphate + acyl carrier protein | cytoplasm | 2.3.1.15 | Paeniclostridium_sordellii_SSCC18838__.RAST.CDS.595 and Paeniclostridium_sordellii_SSCC18838__.RAST.CDS.648 | -
1-tetradec-7-enoyl-sn-glycerol 3-phosphate O-acyltransferase (n-C14:1) | 1-tetradec-7-enoyl-sn-glycerol 3-phosphate + cis-tetradec-7-enoyl-[acyl-carrier protein] (n-C14:1) => acyl carrier protein + 1,2-ditetradec-7-enoyl-sn-glycerol 3-phosphate | cytoplasm | 2.3.1.51 | Paeniclostridium_sordellii_SSCC18838__.RAST.CDS.935 or Paeniclostridium_sordellii_SSCC18838__.RAST.CDS.970 | -
CDP-diacylglycerol synthetase (n-C14:1) | CTP + H+ + 1,2-ditetradec-7-enoyl-sn-glycerol 3-phosphate => CDP-1,2-ditetradec-7-enoylglycerol + Diphosphate | cytoplasm | 2.7.7.41 | Paeniclostridium_sordellii_SSCC18838__.RAST.CDS.2438 | -
Phosphatidylglycerol synthase (n-C14:1) | CDP-1,2-ditetradec-7-enoylglycerol + Glycerol 3-phosphate => CMP + H+ + Phosphatidylglycerophosphate (ditetradec-7-enoyl, n-C14:1) | cytoplasm | 2.7.8.5 | Paeniclostridium_sordellii_SSCC18838__.RAST.CDS.2425 or Paeniclostridium_sordellii_SSCC18838__.RAST.CDS.1933 | -
Lysophospholipase L1 (2-acylglycerophosphotidate, n-C14:1) | 1-tetradec-7-enoyl-sn-glycerol 3-phosphate + H2O => Glycerol 3-phosphate + H+ + tetradecenoate (n-C14:1) | cytoplasm | 3.1.1.5 | Paeniclostridium_sordellii_SSCC18838__.RAST.CDS.279 | -
glycerol-3-phosphate acyltransferase (C16:0) | Glycerol 3-phosphate + Palmitoyl-ACP (n-C16:0ACP) => 1-hexadecanoyl-sn-glycerol 3-phosphate + acyl carrier protein | cytoplasm | 2.3.1.15 | Paeniclostridium_sordellii_SSCC18838__.RAST.CDS.595 and Paeniclostridium_sordellii_SSCC18838__.RAST.CDS.648 | -
palmitoyl-1-acylglycerol-3-phosphate O-acyltransferase | 1-hexadecanoyl-sn-glycerol 3-phosphate + Palmitoyl-CoA (n-C16:0CoA) => CoA + 1,2-dihexadecanoyl-sn-glycerol 3-phosphate | cytoplasm | 2.3.1.51 | Paeniclostridium_sordellii_SSCC18838__.RAST.CDS.935 or Paeniclostridium_sordellii_SSCC18838__.RAST.CDS.970 | -
CDP-diacylglycerol synthetase (n-C16:0) | CTP + H+ + 1,2-dihexadecanoyl-sn-glycerol 3-phosphate => CDP-1,2-dihexadecanoylglycerol + Diphosphate | cytoplasm | 2.7.7.41 | Paeniclostridium_sordellii_SSCC18838__.RAST.CDS.2438 | -
Phosphatidylglycerol synthase (n-C16:0) | CDP-1,2-dihexadecanoylglycerol + Glycerol 3-phosphate => CMP + H+ + Phosphatidylglycerophosphate (dihexadecanoyl, n-C16:0) | cytoplasm | 2.7.8.5 | Paeniclostridium_sordellii_SSCC18838__.RAST.CDS.1933 or Paeniclostridium_sordellii_SSCC18838__.RAST.CDS.2425 | -
1-hexadecanoyl-sn-glycerol 3-phosphate O-acyltransferase (n-C16:0) | 1-hexadecanoyl-sn-glycerol 3-phosphate + Palmitoyl-ACP (n-C16:0ACP) => acyl carrier protein + 1,2-dihexadecanoyl-sn-glycerol 3-phosphate | cytoplasm | 2.3.1.51 | Paeniclostridium_sordellii_SSCC18838__.RAST.CDS.935 or Paeniclostridium_sordellii_SSCC18838__.RAST.CDS.970 | -
Lysophospholipase L1 (2-acylglycerophosphotidate, n-C16:0) | 1-hexadecanoyl-sn-glycerol 3-phosphate + H2O => Glycerol 3-phosphate + H+ + Hexadecanoate (n-C16:0) | cytoplasm | 3.1.1.5 | Paeniclostridium_sordellii_SSCC18838__.RAST.CDS.279 | -
glycerol-3-phosphate acyltransferase (C16:1) | Glycerol 3-phosphate + cis-hexadec-9-enoyl-[acyl-carrier protein] (n-C16:1) => 1-hexadec-9-enoyl-sn-glycerol 3-phosphate + acyl carrier protein | cytoplasm | 2.3.1.15 | Paeniclostridium_sordellii_SSCC18838__.RAST.CDS.595 and Paeniclostridium_sordellii_SSCC18838__.RAST.CDS.648 | -
1-hexadec-7-enoyl-sn-glycerol 3-phosphate O-acyltransferase (n-C16:1) | 1-hexadec-9-enoyl-sn-glycerol 3-phosphate + cis-hexadec-9-enoyl-[acyl-carrier protein] (n-C16:1) => acyl carrier protein + 1,2-dihexadec-9-enoyl-sn-glycerol 3-phosphate | cytoplasm | 2.3.1.51 | Paeniclostridium_sordellii_SSCC18838__.RAST.CDS.935 or Paeniclostridium_sordellii_SSCC18838__.RAST.CDS.970 | -
CDP-diacylglycerol synthetase (n-C16:1) | CTP + H+ + 1,2-dihexadec-9-enoyl-sn-glycerol 3-phosphate => CDP-1,2-dihexadec-9-enoylglycerol + Diphosphate | cytoplasm | 2.7.7.41 | Paeniclostridium_sordellii_SSCC18838__.RAST.CDS.2438 | -
Phosphatidylglycerol synthase (n-C16:1) | CDP-1,2-dihexadec-9-enoylglycerol + Glycerol 3-phosphate => CMP + H+ + Phosphatidylglycerophosphate (dihexadec-9-enoyl, n-C16:1) | cytoplasm | 2.7.8.5 | Paeniclostridium_sordellii_SSCC18838__.RAST.CDS.1933 or Paeniclostridium_sordellii_SSCC18838__.RAST.CDS.2425 | -
Lysophospholipase L1 (2-acylglycerophosphotidate, n-C16:1) | 1-hexadec-9-enoyl-sn-glycerol 3-phosphate + H2O => Glycerol 3-phosphate + H+ + Hexadecenoate (n-C16:1) | cytoplasm | 3.1.1.5 | Paeniclostridium_sordellii_SSCC18838__.RAST.CDS.279 | -
glycerol-3-phosphate acyltransferase (C18:0) | Glycerol 3-phosphate + Octadecanoyl-ACP (n-C18:0ACP) => 1-octadecanoyl-sn-glycerol 3-phosphate + acyl carrier protein | cytoplasm | 2.3.1.15 | Paeniclostridium_sordellii_SSCC18838__.RAST.CDS.595 and Paeniclostridium_sordellii_SSCC18838__.RAST.CDS.648 | -
1-octadecanoyl-sn-glycerol 3-phosphate O-acyltransferase (n-C18:0) | 1-octadecanoyl-sn-glycerol 3-phosphate + Octadecanoyl-ACP (n-C18:0ACP) => acyl carrier protein + 1,2-dioctadecanoyl-sn-glycerol 3-phosphate | cytoplasm | 2.3.1.51 | Paeniclostridium_sordellii_SSCC18838__.RAST.CDS.935 or Paeniclostridium_sordellii_SSCC18838__.RAST.CDS.970 | -
Lysophospholipase L1 (2-acylglycerophosphotidate, n-C18:0) | 1-octadecanoyl-sn-glycerol 3-phosphate + H2O => Glycerol 3-phosphate + H+ + octadecanoate (n-C18:0) | cytoplasm | 3.1.1.5 | Paeniclostridium_sordellii_SSCC18838__.RAST.CDS.279 | -
glycerol-3-phosphate acyltransferase (C18:1) | Glycerol 3-phosphate + cis-octadec-11-enoyl-[acyl-carrier protein] (n-C18:1) => 1-octadec-11-enoyl-sn-glycerol 3-phosphate + acyl carrier protein | cytoplasm | 2.3.1.15 | Paeniclostridium_sordellii_SSCC18838__.RAST.CDS.648 and Paeniclostridium_sordellii_SSCC18838__.RAST.CDS.595 | -
1-octadec-7-enoyl-sn-glycerol 3-phosphate O-acyltransferase (n-C18:1) | 1-octadec-11-enoyl-sn-glycerol 3-phosphate + cis-octadec-11-enoyl-[acyl-carrier protein] (n-C18:1) => acyl carrier protein + 1,2-dioctadec-11-enoyl-sn-glycerol 3-phosphate | cytoplasm | 2.3.1.51 | Paeniclostridium_sordellii_SSCC18838__.RAST.CDS.935 or Paeniclostridium_sordellii_SSCC18838__.RAST.CDS.970 | -
CDP-diacylglycerol synthetase (n-C18:1) | CTP + H+ + 1,2-dioctadec-11-enoyl-sn-glycerol 3-phosphate => CDP-1,2-dioctadec-11-enoylglycerol + Diphosphate | cytoplasm | 2.7.7.41 | Paeniclostridium_sordellii_SSCC18838__.RAST.CDS.2438 | -
Phosphatidylglycerol synthase (n-C18:1) | CDP-1,2-dioctadec-11-enoylglycerol + Glycerol 3-phosphate => CMP + H+ + Phosphatidylglycerophosphate (dioctadec-11-enoyl, n-C18:1) | cytoplasm | 2.7.8.5 | Paeniclostridium_sordellii_SSCC18838__.RAST.CDS.1933 or Paeniclostridium_sordellii_SSCC18838__.RAST.CDS.2425 | -
Lysophospholipase L1 (2-acylglycerophosphotidate, n-C18:1) | 1-octadec-11-enoyl-sn-glycerol 3-phosphate + H2O => Glycerol 3-phosphate + H+ + octadecenoate (n-C18:1) | cytoplasm | 3.1.1.5 | Paeniclostridium_sordellii_SSCC18838__.RAST.CDS.279 | -
anteisopentadecanoyl-glycerol-3-phosphate O-acyltransferase | fa4coa,Anteiso-C15:0 CoA Anteisopentadecanoyl-CoA + Glycerol 3-phosphate + H+ => 1-anteisopentadecanoyl-sn-glycerol 3-phosphate (12-methyl-tetradecanoyl, anteiso-C15) + CoA | cytoplasm | 2.3.1.15 | Paeniclostridium_sordellii_SSCC18838__.RAST.CDS.595 and Paeniclostridium_sordellii_SSCC18838__.RAST.CDS.648 | -
anteisopentadecanoyl-1-acylglycerol-3-phosphate O-acyltransferase | 1-anteisopentadecanoyl-sn-glycerol 3-phosphate (12-methyl-tetradecanoyl, anteiso-C15) + fa4coa,Anteiso-C15:0 CoA Anteisopentadecanoyl-CoA => CoA + H+ + 1,2-dianteisopentadecanoyl-sn-glycerol 3-phosphate (12-methyl-tetradecanoyl, anteiso-C15) | cytoplasm | 2.3.1.51 | Paeniclostridium_sordellii_SSCC18838__.RAST.CDS.970 or Paeniclostridium_sordellii_SSCC18838__.RAST.CDS.935 | -
anteisopentadecanoyl-phosphatidate cytidylyltransferase | CTP + H+ + 1,2-dianteisopentadecanoyl-sn-glycerol 3-phosphate (12-methyl-tetradecanoyl, anteiso-C15) => CDP-1,2-dianteisopentadecanoylglycerol (12-methyl-tetradecanoyl, anteiso-C15) + Diphosphate | cytoplasm | 2.7.7.41 | Paeniclostridium_sordellii_SSCC18838__.RAST.CDS.2438 | -
anteisopentadecanoyl-CDPdiacylglycerolsn-glycerol-3-phosphate 3-phosphatidyltransferase | CDP-1,2-dianteisopentadecanoylglycerol (12-methyl-tetradecanoyl, anteiso-C15) + Glycerol 3-phosphate => CMP + H+ + Phosphatidylglycerophosphate (12-methyl-tetradecanoyl, anteiso-C15) | cytoplasm | 2.7.8.5 | Paeniclostridium_sordellii_SSCC18838__.RAST.CDS.2425 or Paeniclostridium_sordellii_SSCC18838__.RAST.CDS.1933 | -
anteisoheptadecanoyl-glycerol-3-phosphate O-acyltransferase | fa12coa,Anteiso-C17:0 CoA Anteisoheptadecanoyl-CoA + Glycerol 3-phosphate => 1-anteisoheptadecanoyl-sn-glycerol 3-phosphate (14-methyl-hexadecanoyl, anteiso-C17) + CoA | cytoplasm | 2.3.1.15 | Paeniclostridium_sordellii_SSCC18838__.RAST.CDS.595 and Paeniclostridium_sordellii_SSCC18838__.RAST.CDS.648 | -
anteisoheptadecanoyl-1-acylglycerol-3-phosphate O-acyltransferase | 1-anteisoheptadecanoyl-sn-glycerol 3-phosphate (14-methyl-hexadecanoyl, anteiso-C17) + fa12coa,Anteiso-C17:0 CoA Anteisoheptadecanoyl-CoA => CoA + 1,2-dianteisoheptadecanoyl-sn-glycerol 3-phosphate (14-methyl-hexadecanoyl, anteiso-C17) | cytoplasm | 2.3.1.51 | Paeniclostridium_sordellii_SSCC18838__.RAST.CDS.935 or Paeniclostridium_sordellii_SSCC18838__.RAST.CDS.970 | -
anteisoheptadecanoyl-phosphatidate cytidylyltransferase | CTP + H+ + 1,2-dianteisoheptadecanoyl-sn-glycerol 3-phosphate (14-methyl-hexadecanoyl, anteiso-C17) => CDP-1,2-dianteisoheptadecanoylglycerol (14-methyl-hexadecanoyl, anteiso-C17) + Diphosphate | cytoplasm | 2.7.7.41 | Paeniclostridium_sordellii_SSCC18838__.RAST.CDS.2438 | -
anteisoheptadecanoyl-CDPdiacylglycerolsn-glycerol-3-phosphate 3-phosphatidyltransferase | CDP-1,2-dianteisoheptadecanoylglycerol (14-methyl-hexadecanoyl, anteiso-C17) + Glycerol 3-phosphate => CMP + H+ + Phosphatidylglycerophosphate (14-methyl-hexadecanoyl, anteiso-C17) | cytoplasm | 2.7.8.5 | Paeniclostridium_sordellii_SSCC18838__.RAST.CDS.1933 or Paeniclostridium_sordellii_SSCC18838__.RAST.CDS.2425 | -

Subsystem: Glycerophospholipid metabolism